Photosynthesis > photophosphorylation > cytochrome b6/f complex > assembly > assembly factor (HCF153)
Cucumis sativus L., MapMan bin assignment (PLAZA 5.0)

Identifier: 1.1.2.9.3
Parent bin: Photosynthesis > photophosphorylation > cytochrome b6/f complex > assembly

Genes assigned to this bin (1):
- CsaV3_5G024570
